One subsystem of EMBL GEMs Thermophagus xiamenensis HS1, a genome-scale metabolic model of Thermophagus xiamenensis HS1: 46 reactions and 31 genes.
The model file names no subsystems; reactions are grouped by the subsystem or pathway that their identifiers have in BiGG, VMH, KEGG or MetaCyc, so a group may be only a fragment of its pathway.

1. 5 Methylthio D ribose transport inout via proton symport
   5-Methylthio-D-ribose [extracellular space] + H+ [extracellular space] <-> 5-Methylthio-D-ribose [cytosol] + H+ [cytosol]

2. N-Acetyl-D-glucosamine transport via PEP:Pyr PTS
   Phosphoenolpyruvate [cytosol] + N-Acetyl-D-glucosamine [extracellular space] -> N-Acetyl-D-glucosamine 6-phosphate [cytosol] + Pyruvate [cytosol]

3. Adenosine transport in via proton symport
   Adenosine [extracellular space] + H+ [extracellular space] -> Adenosine [cytosol] + H+ [cytosol]
   Genes: WP_010526385.1

4. L-arabinose transport via proton symport
   L-Arabinose [extracellular space] + H+ [extracellular space] <-> L-Arabinose [cytosol] + H+ [cytosol]
   Genes: WP_010526325.1

5. L aspartate reversible transport via proton symport
   L-Aspartate [extracellular space] + H+ [extracellular space] <-> L-Aspartate [cytosol] + H+ [cytosol]
   Genes: WP_010528289.1

6. Cadmium transport out via ABC system, EC 3.6.3.46
   ATP [cytosol] + Cadmium [cytosol] + H2O [cytosol] -> ADP [cytosol] + H+ [cytosol] + Phosphate [cytosol] + Cadmium [extracellular space]
   Genes: WP_010528531.1

7. Cadminum transport out via antiport
   Cadmium [cytosol] + H+ [extracellular space] + Potassium [extracellular space] -> H+ [cytosol] + Potassium [cytosol] + Cadmium [extracellular space]
   Genes: WP_010526747.1

8. Choline sulfate transport in via ABC system
   ATP [cytosol] + H2O [cytosol] + Choline sulfate [extracellular space] -> ADP [cytosol] + H+ [cytosol] + Phosphate [cytosol] + Choline sulfate [cytosol]

9. Citrate transport in via Ni complex
   Citrate [extracellular space] + H+ [extracellular space] + Nickel [extracellular space] -> Citrate [cytosol] + H+ [cytosol] + Nickel [cytosol]

10. Copper export via ATPase, EC 3.6.3.4
   ATP [cytosol] + Cu2+ [cytosol] + H2O [cytosol] -> ADP [cytosol] + H+ [cytosol] + Phosphate [cytosol] + Cu2+ [extracellular space]
   Genes: WP_010526147.1 or WP_010527184.1

11. Cys Gly transport in via symport
   Cys-Gly [extracellular space] + H+ [extracellular space] -> Cys-Gly [cytosol] + H+ [cytosol]

12. Cytidine transport in via proton symport
   Cytidine [extracellular space] + H+ [extracellular space] -> Cytidine [cytosol] + H+ [cytosol]
   Genes: WP_010526385.1

13. D-alanine transport via proton symport
   D-Alanine [extracellular space] + H+ [extracellular space] <-> D-Alanine [cytosol] + H+ [cytosol]
   Genes: WP_010526232.1

14. D-serine transport via proton symport
   H+ [extracellular space] + D-Serine [extracellular space] <-> H+ [cytosol] + D-Serine [cytosol]
   Genes: WP_010526232.1

15. Iron (II) transport via ABC system
   ATP [cytosol] + H2O [cytosol] + Fe2+ [extracellular space] -> ADP [cytosol] + Fe2+ [cytosol] + H+ [cytosol] + Phosphate [cytosol]
   Genes: WP_010526324.1 or WP_010526845.1 or WP_010527491.1 or (WP_010526845.1 and WP_010528848.1)

16. D galactose transport in via proton symport
   D-Galactose [extracellular space] + H+ [extracellular space] -> D-Galactose [cytosol] + H+ [cytosol]
   Genes: WP_010528559.1

17. Galactitol transport via PEP:Pyr PTS
   Phosphoenolpyruvate [cytosol] + Galactitol [extracellular space] -> Galactitol 1-phosphate [cytosol] + Pyruvate [cytosol]

18. Glucan transport via ATP transporter
   ATP [cytosol] + H2O [cytosol] + Beta-1,3/1,4-glucan (Barley, n=6, Glc beta1->3,4 Glc) [extracellular space] -> ADP [cytosol] + H+ [cytosol] + Phosphate [cytosol] + Beta-1,3/1,4-glucan (Barley, n=6, Glc beta1->3,4 Glc) [cytosol]

19. Glucan transport via ATP transporter
   ATP [cytosol] + H2O [cytosol] + Beta-1,3/1,4-glucan (Barley, n=4, Glc beta1->3,4 Glc) [extracellular space] -> ADP [cytosol] + H+ [cytosol] + Phosphate [cytosol] + Beta-1,3/1,4-glucan (Barley, n=4, Glc beta1->3,4 Glc) [cytosol]

20. L glutamate transport via proton symport  reversible
   L-Glutamate [extracellular space] + H+ [extracellular space] <-> L-Glutamate [cytosol] + H+ [cytosol]
   Genes: WP_010528289.1

21. Na+/glutamate symport
   L-Glutamate [extracellular space] + Sodium [extracellular space] -> L-Glutamate [cytosol] + Sodium [cytosol]
   Genes: WP_010528289.1

22. Glycine betaine transport via ABC system
   ATP [cytosol] + H2O [cytosol] + Glycine betaine [extracellular space] -> ADP [cytosol] + Glycine betaine [cytosol] + H+ [cytosol] + Phosphate [cytosol]
   Genes: WP_010526758.1 and WP_010526760.1 and WP_044138461.1

23. Glycine betaine transport via proton symport, reversible
   Glycine betaine [extracellular space] + H+ [extracellular space] <-> Glycine betaine [cytosol] + H+ [cytosol]

24. Hexadecanoate transport via proton symport
   H+ [periplasm] + Hexadecanoate (n-C16:0) [periplasm] -> H+ [cytosol] + Hexadecanoate (n-C16:0) [cytosol]
   Genes: WP_010528699.1

25. L histidine reversible transport via proton symport
   H+ [extracellular space] + L-Histidine [extracellular space] <-> H+ [cytosol] + L-Histidine [cytosol]
   Genes: WP_010528512.1

26. Inositol transport in via proton symport
   H+ [extracellular space] + Myo-Inositol [extracellular space] <-> H+ [cytosol] + Myo-Inositol [cytosol]

27. Laminoribiose transport via ABC-transporter
   ATP [cytosol] + H2O [cytosol] + Laminaribiose [extracellular space] -> ADP [cytosol] + H+ [cytosol] + Phosphate [cytosol] + Laminaribiose [cytosol]

28. Malate HNa lactate antiporter
   L-Lactate [cytosol] + Sodium [cytosol] + 2 H+ [extracellular space] + L-Malate [extracellular space] -> 2 H+ [cytosol] + L-Malate [cytosol] + L-Lactate [extracellular space] + Sodium [extracellular space]
   Genes: WP_010526557.1

29. Maltotriose transport via ABC system, EC 3.6.3
   ATP [cytosol] + H2O [cytosol] + Maltotriose [extracellular space] -> ADP [cytosol] + H+ [cytosol] + Maltotriose [cytosol] + Phosphate [cytosol]

30. Mannotetraose transport via ABC transporter
   ATP [cytosol] + H2O [cytosol] + Mannotetraose [extracellular space] -> ADP [cytosol] + H+ [cytosol] + Phosphate [cytosol] + Mannotetraose [cytosol]

31. Magnesium transport in/out via permease (no H+)
   Magnesium [extracellular space] -> Magnesium [cytosol]
   Genes: WP_010526390.1 or WP_010528846.1

32. Ammonia ireversible transport (periplasm)
   H+ [periplasm] + Ammonium [periplasm] -> H+ [cytosol] + Ammonium [cytosol]
   Genes: WP_010527141.1

33. O-antigen unit (O5) translocase
   H+ [periplasm] + Undecaprenyl diphosphate galactose-rhamnose-mannose-abequose-acetyl [cytosol] -> H+ [cytosol] + Undecaprenyl diphosphate galactose-rhamnose-mannose-abequose-acetyl [periplasm]

34. O-antigen unit (O5) translocase
   Undecaprenyl diphosphate galactose-rhamnose-mannose-abequose-acetyl [periplasm] -> Undecaprenyl diphosphate galactose-rhamnose-mannose-abequose-acetyl [extracellular space]

35. Phosphate transport in/out via three Na+ symporter
   3 Sodium [extracellular space] + Phosphate [extracellular space] -> 3 Sodium [cytosol] + Phosphate [cytosol]
   Genes: WP_010526368.1

36. L-proline transport via ABC system
   ATP [cytosol] + H2O [cytosol] + L-Proline [extracellular space] -> ADP [cytosol] + H+ [cytosol] + Phosphate [cytosol] + L-Proline [cytosol]
   Genes: WP_010526758.1 and WP_010526760.1 and WP_044138461.1

37. Ferredoxin:NAD oxidoreductase ( 2 protons traslocation)
   3 H+ [cytosol] + Nicotinamide adenine dinucleotide [cytosol] + Ferredoxin (reduced form 4:2) [cytosol] -> Nicotinamide adenine dinucleotide - reduced [cytosol] + 2 H+ [extracellular space] + Ferredoxin (oxidized form 4:2) [cytosol]
   Genes: WP_010526039.1 and WP_010526443.1 and WP_010526444.1 and WP_010526445.1 and WP_010526447.1 and WP_010526448.1

38. Sulfate transport in via proton symport
   H+ [extracellular space] + Sulfate [extracellular space] -> H+ [cytosol] + Sulfate [cytosol]
   Genes: WP_010526797.1

39. Sulfur diffusion
   Sulfur [extracellular space] <-> Sulfur [cytosol]
   Genes: none (spontaneous)

40. Thymidine transport in via proton symport
   H+ [extracellular space] + Thymidine [extracellular space] -> H+ [cytosol] + Thymidine [cytosol]
   Genes: WP_010526385.1

41. L threonine reversible transport via proton symport
   H+ [extracellular space] + L-Threonine [extracellular space] <-> H+ [cytosol] + L-Threonine [cytosol]

42. Xylotriose ABC transport
   ATP [cytosol] + H2O [cytosol] + Xylotriose [extracellular space] -> ADP [cytosol] + H+ [cytosol] + Phosphate [cytosol] + Xylotriose [cytosol]

43. Oligo-xylan ABC transport
   ATP [cytosol] + H2O [cytosol] + Xylan (4 backbone units, 1 glcur side chain) [extracellular space] -> ADP [cytosol] + H+ [cytosol] + Phosphate [cytosol] + Xylan (4 backbone units, 1 glcur side chain) [cytosol]

44. Xylobiose ABC transport
   ATP [cytosol] + H2O [cytosol] + Xylobiose [extracellular space] -> ADP [cytosol] + H+ [cytosol] + Phosphate [cytosol] + Xylobiose [cytosol]

45. D-xylose transport in via proton symport
   H+ [extracellular space] + D-Xylose [extracellular space] -> H+ [cytosol] + D-Xylose [cytosol]
   Genes: WP_010528782.1

46. Zinc transport out via antiport
   Zinc [cytosol] + H+ [extracellular space] + Potassium [extracellular space] -> H+ [cytosol] + Potassium [cytosol] + Zinc [extracellular space]
   Genes: WP_010526747.1

Genes: WP_010526385.1, WP_010526325.1, WP_010528289.1, WP_010528531.1, WP_010526747.1, WP_010526147.1, WP_010527184.1, WP_010526232.1, WP_010526324.1, WP_010526845.1, WP_010527491.1, WP_010528848.1, WP_010528559.1, WP_010526758.1, WP_010526760.1, WP_044138461.1, WP_010528699.1, WP_010528512.1, WP_010526557.1, WP_010526390.1, WP_010528846.1, WP_010527141.1, WP_010526368.1, WP_010526039.1, WP_010526443.1, WP_010526444.1, WP_010526445.1, WP_010526447.1, WP_010526448.1, WP_010526797.1, WP_010528782.1

Subsystem: Transport